Carbon fixation pathways in prokaryotes - Rhodobiaceae bacterium SMS8
KEGG pathway rbs00720
Organism: Rhodobiaceae bacterium SMS8 (Prokaryotes > Bacteria > Alphaproteobacteria > unclassified Rhodobiaceae)
The steps and any description are KEGG's general ones. This genome's genes are matched to them by orthology.
Only part of this genome's gene assignments is listed here.
Class: Metabolism > Energy metabolism

Reductive citrate cycle (Arnon-Buchanan cycle) (module M00173, partly present)
1. Acetyl-CoA => Pyruvate. Reaction R01196 or R10866.
2. Pyruvate => Phosphoenolpyruvate. ATP + Pyruvate + Orthophosphate <=> AMP + Phosphoenolpyruvate + Diphosphate (R00206, EC 2.7.9.1). Catalysed by pyruvate, orthophosphate dikinase: ppdK (RHODOSMS8_00273).
3. Phosphoenolpyruvate => Oxaloacetate. Orthophosphate + Oxaloacetate <=> H2O + Phosphoenolpyruvate + CO2 (R00345, EC 4.1.1.31). Catalysed by phosphoenolpyruvate carboxylase: ppc (RHODOSMS8_02631).
4. Oxaloacetate => (S)-Malate. (S)-Malate + NAD+ <=> Oxaloacetate + NADH + H+ (R00342, EC 1.1.1.37). Catalysed by malate dehydrogenase: mdh (RHODOSMS8_02841).
5. (S)-Malate <=> Fumarate. (S)-Malate <=> Fumarate + H2O (R01082, EC 4.2.1.2). Catalysed by fumarate hydratase, class II: fumC (RHODOSMS8_01871).
6. Fumarate <=> Succinate. Quinone + Succinate <=> Hydroquinone + Fumarate (R02164, EC 1.3.5.1). Catalysed by succinate dehydrogenase flavoprotein subunit: sdhA (RHODOSMS8_02858); succinate dehydrogenase iron-sulfur subunit: sdhB (RHODOSMS8_02857); succinate dehydrogenase cytochrome b subunit: sdhC (RHODOSMS8_02860).
7. Succinate => Succinyl-CoA. ATP + Succinate + CoA <=> ADP + Orthophosphate + Succinyl-CoA (R00405, EC 6.2.1.5). Catalysed by succinyl-CoA synthetase alpha subunit: sucD (RHODOSMS8_02836); succinyl-CoA synthetase beta subunit: sucC (RHODOSMS8_02837).
8. Succinyl-CoA => 2-Oxoglutarate. Reaction R01197.
9. 2-Oxoglutarate => Isocitrate. Isocitrate + NADP+ <=> 2-Oxoglutarate + CO2 + NADPH + H+ (R00267, EC 1.1.1.42). Catalysed by isocitrate dehydrogenase: icd (RHODOSMS8_01599).
10. Isocitrate => cis-Aconitate. Isocitrate <=> cis-Aconitate + H2O (R01900, EC 4.2.1.3). Catalysed by aconitate hydratase A / 2-methylisocitrate dehydratase: acnA (RHODOSMS8_02899).
11. cis-Aconitate => Citrate. Citrate <=> cis-Aconitate + H2O (R01325, EC 4.2.1.3). Catalysed by aconitate hydratase A / 2-methylisocitrate dehydratase: acnA.
12. Citrate => (3S)-Citryl-CoA. Reaction R01322.
13. (3S)-Citryl-CoA => Oxaloacetate + Acetyl-CoA. Reaction R00354.

Further reactions
Acetyl-CoA => Malonyl-CoA. ATP + Acetyl-CoA + HCO3- <=> ADP + Orthophosphate + Malonyl-CoA (R00742, EC 6.4.1.2). Catalysed by acetyl-CoA carboxylase, biotin carboxylase subunit: accC (RHODOSMS8_00735); acetyl-CoA carboxylase carboxyl transferase subunit alpha: accA (RHODOSMS8_02553); acetyl-CoA carboxylase carboxyl transferase subunit beta: accD (RHODOSMS8_03340); acetyl-CoA carboxylase biotin carboxyl carrier protein: accB (RHODOSMS8_00736).
(S)-Methylmalonyl-CoA => (R)-Methylmalonyl-CoA. (R)-Methylmalonyl-CoA <=> (S)-Methylmalonyl-CoA (R02765, EC 5.1.99.1). Catalysed by methylmalonyl-CoA/ethylmalonyl-CoA epimerase: RHODOSMS8_00866.
(R)-Methylmalonyl-CoA <=> Succinyl-CoA (R00833, EC 5.4.99.2). Catalysed by methylmalonyl-CoA mutase: scpA (RHODOSMS8_02572).
L-Malyl-CoA <=> Acetyl-CoA + Glyoxylate (R00473, EC 4.1.3.24). Catalysed by malyl-CoA/(S)-citramalyl-CoA lyase: mcl (RHODOSMS8_01011).
Propanoyl-CoA => L-erythro-3-Methylmalyl-CoA. Propanoyl-CoA + Glyoxylate <=> L-erythro-3-Methylmalyl-CoA (R00934, EC 4.1.3.24). Catalysed by malyl-CoA/(S)-citramalyl-CoA lyase: mcl.
L-erythro-3-Methylmalyl-CoA => 2-Methylfumaryl-CoA. L-erythro-3-Methylmalyl-CoA <=> 2-Methylfumaryl-CoA + H2O (R05076, EC 4.2.1.148). Catalysed by 2-methylfumaryl-CoA hydratase: mch (RHODOSMS8_02865).
(3S)-Citramalyl-CoA <=> Acetyl-CoA + Pyruvate (R00237, EC 4.1.3.25). Catalysed by malyl-CoA/(S)-citramalyl-CoA lyase: mcl.
Acetoacetyl-CoA => Acetyl-CoA. 2 Acetyl-CoA <=> CoA + Acetoacetyl-CoA (R00238, EC 2.3.1.9). Catalysed by acetyl-CoA C-acetyltransferase: fadA (RHODOSMS8_00521), RHODOSMS8_00824, RHODOSMS8_01046, thlA (RHODOSMS8_01373), fadA (RHODOSMS8_02731), fadA (RHODOSMS8_03755).
10-Formyltetrahydrofolate => 5,10-Methenyltetrahydrofolate. 5,10-Methenyltetrahydrofolate + H2O <=> 10-Formyltetrahydrofolate + H+ (R01655, EC 3.5.4.9). Catalysed by methylenetetrahydrofolate dehydrogenase (NADP+) / methenyltetrahydrofolate cyclohydrolase: folD (RHODOSMS8_02943).
5,10-Methenyltetrahydrofolate => 5,10-Methylenetetrahydrofolate. 5,10-Methylenetetrahydrofolate + NADP+ <=> 5,10-Methenyltetrahydrofolate + NADPH (R01220, EC 1.5.1.5). Catalysed by methylenetetrahydrofolate dehydrogenase (NADP+) / methenyltetrahydrofolate cyclohydrolase: folD.
5,10-Methylenetetrahydrofolate => 5-Methyltetrahydrofolate. 5-Methyltetrahydrofolate + NAD+ <=> 5,10-Methylenetetrahydrofolate + NADH + H+ (R07168, EC 1.5.1.54). Catalysed by methylenetetrahydrofolate reductase (NADH): metF (RHODOSMS8_01926).
Acetate => Acetyl-CoA. ATP + Acetate + CoA <=> AMP + Diphosphate + Acetyl-CoA (R00235, EC 6.2.1.1). Catalysed by acetyl-CoA synthetase: acsA (RHODOSMS8_03006).
